L-lysine degradation V in Chrysoparadoxa australica
Subsystem of phaeogem Chrysoparadoxa australica, a genome-scale metabolic model of Chrysoparadoxa australica. It holds 4 reactions and 10 genes.

- (R)-2-hydroxyglutarate + an oxidized electron carrier => 2-oxoglutarate + a reduced two electron carrier in the cytosol. RXN-14932, encoded by (C_australica_Contig_729_1_1 and C_australica_Contig_7033_1_1 and C_australica_Contig_12931_1_1 and C_australica_Contig_15864_1_1) or (C_australica_Contig_1134_1_1) or (C_australica_Contig_7033_1_1 and C_australica_Contig_15864_1_1 and C_australica_Contig_10781_1_1 and C_australica_Contig_729_1_1 and C_australica_Contig_12931_1_1) or (C_australica_Contig_10781_1_1) or (C_australica_Contig_729_1_1) or (C_australica_Contig_33_13_1) or (C_australica_Contig_15_25_1).
- L-2-aminoadipate + 2-oxoglutarate <=> L-glutamate + 2-oxoadipate in the cytosol. L-2-Aminoadipate:2-oxoglutarate aminotransferase, encoded by C_australica_Contig_2167_2_1.
- D-lysine + H2O + dioxygen => 6-amino-2-oxohexanoate + ammonium + hydrogen peroxide in the cytosol. RXN-8163, encoded by C_australica_Contig_202_1_1.
- H+ + 1-piperideine-2-carboxylate + H2O <=> 6-amino-2-oxohexanoate in the cytosol. 6-Amino-2-oxohexanoate cyclation, no gene assigned.

Genes: C_australica_Contig_2167_2_1, C_australica_Contig_729_1_1, C_australica_Contig_7033_1_1, C_australica_Contig_12931_1_1, C_australica_Contig_15864_1_1, C_australica_Contig_1134_1_1, C_australica_Contig_10781_1_1, C_australica_Contig_33_13_1, C_australica_Contig_15_25_1, C_australica_Contig_202_1_1